AGORA2 Lachnospiraceae nov ERR1022386: Purine catabolism
Organism: Lachnospiraceae nov ERR1022386
10 reactions and 9 genes.
Reactions are grouped by the subsystem they have in other AGORA2 strains.

- 5-amino-1-(5-phospho-D-ribosyl)imidazole-4-carboxylate + proton -> 5-amino-1-(5-phospho-D-ribosyl)imidazole + Carbon dioxide in the cytoplasm. 5aizc decarboxylase (EC 4.1.1.21), encoded by (ERR1022386.contigs.RAST.CDS.2103 and unknown gene) or ERR1022386.contigs.RAST.CDS.2103. MetaNetX MNXR81638.
- Adenosine + Water + proton -> Inosine + Ammonium in the cytoplasm. Adenosine Deaminase (EC 3.5.4.4), encoded by ERR1022386.contigs.RAST.CDS.3038. Rhea 24411; KEGG R01560; MetaNetX MNXR95432.
- Inosine + hydrogenphosphate <-> Hypoxanthine + alpha-D-Ribose 1-phosphate in the cytoplasm. Purine-Nucleoside Phosphorylase (Inosine) (EC 2.4.2.1, 2.4.2.15), encoded by ERR1022386.contigs.RAST.CDS.3176 or ERR1022386.contigs.RAST.CDS.1684 or ERR1022386.contigs.RAST.CDS.3535. Rhea 27649; KEGG R01863; MetaNetX MNXR103347.
- Deoxyinosine + hydrogenphosphate <-> 2-Deoxy-D-ribose 1-phosphate + Hypoxanthine in the cytoplasm. Purine-Nucleoside Phosphorylase (Deoxyinosine) (EC 2.4.2.1, 2.4.2.4), encoded by ERR1022386.contigs.RAST.CDS.3535 or ERR1022386.contigs.RAST.CDS.3176 or ERR1022386.contigs.RAST.CDS.1684. Rhea 27753; KEGG R02748; MetaNetX MNXR103348.
- 2-deoxyadenosine + hydrogenphosphate <-> 2-Deoxy-D-ribose 1-phosphate + Adenine in the cytoplasm. Purine-Nucleoside Phosphorylase (Deoxyadenosine) (EC 2.4.2.1), encoded by ERR1022386.contigs.RAST.CDS.3176 or ERR1022386.contigs.RAST.CDS.1684 or ERR1022386.contigs.RAST.CDS.3535. Rhea 27745; KEGG R02557; MetaNetX MNXR103344.
- Deoxyguanosine + hydrogenphosphate <-> 2-Deoxy-D-ribose 1-phosphate + Guanine in the cytoplasm. Purine-Nucleoside Phosphorylase (Deoxyguanosine) (EC 2.4.2.1, 2.4.2.4), encoded by ERR1022386.contigs.RAST.CDS.3535 or ERR1022386.contigs.RAST.CDS.3176 or ERR1022386.contigs.RAST.CDS.1684. Rhea 27741; KEGG R01969; MetaNetX MNXR103346.
- Guanosine + hydrogenphosphate <-> Guanine + alpha-D-Ribose 1-phosphate in the cytoplasm. Purine-Nucleoside Phosphorylase (Guanosine) (EC 2.4.2.1, 2.4.2.15), encoded by ERR1022386.contigs.RAST.CDS.3535 or ERR1022386.contigs.RAST.CDS.1684 or ERR1022386.contigs.RAST.CDS.3176. Rhea 13236; KEGG R02147; MetaNetX MNXR103345.
- Allantoin + Water -> allantoate + proton in the cytoplasm. allantoinase (EC 3.5.2.5), encoded by ERR1022386.contigs.RAST.CDS.326. MetaNetX MNXR81659.
- Diphosphate + Xanthosine 5-phosphate <-> 5-Phospho-alpha-D-ribose 1-diphosphate + Xanthine in the cytoplasm. Xanthine phosphoribosyltransferase, reversible (EC 2.4.2.22, 2.4.2.8), encoded by ERR1022386.contigs.RAST.CDS.2915 or ERR1022386.contigs.RAST.CDS.2323. MetaNetX MNXR70076.
- Water + Nicotinamide adenine dinucleotide + Xanthine -> proton + Nicotinamide adenine dinucleotide - reduced + Urate in the cytoplasm. Xanthine:NAD+ Oxidoreductase (EC 1.17.1.4), encoded by unknown gene and ERR1022386.contigs.RAST.CDS.1009 and unknown gene. MetaNetX MNXR5348.